Pathway: ATP-dependent chromatin remodeling - Erythranthe guttata (spotted monkey flower)
KEGG pathway egt03082
Organism: Erythranthe guttata (spotted monkey flower) (Eukaryotes > Plants > Eudicots > Lopseed family)
The steps and any description are KEGG's general ones. This genome's genes are matched to them by orthology.
Class: Genetic Information Processing > Chromosome

## Genes
  105961315: putative chromatin-remodeling complex ATPase chain isoform X1 [K11654; EC 5.6.2.-]
  CHR17 (105977987): putative chromatin-remodeling complex ATPase chain isoform X1 [K11654; EC 5.6.2.-]
  NF-YB11 (105969951): DNA polymerase epsilon subunit 3 [K02326; EC 2.7.7.7]
  105965618: WD-40 repeat-containing protein MSI4-like [K10752]
  105968087: WD-40 repeat-containing protein MSI4-like [K10752]
  105957773: WD-40 repeat-containing protein MSI2-like [K10752]
  105960164: WD-40 repeat-containing protein MSI1-like [K10752]
  105949684: WD-40 repeat-containing protein MSI1 [K10752]
  105961242: chromodomain-helicase-DNA-binding protein 2-like isoform X1 [K11642; EC 5.6.2.-]
  105959122: helicase protein MOM1-like isoform X1 [K11643; EC 5.6.2.-]
  105977066: CHD3-type chromatin-remodeling factor PICKLE [K11643; EC 5.6.2.-]
  HD1 (105953681): histone deacetylase 19 [K06067; EC 3.5.1.98]
  105965645: histone deacetylase 19-like [K06067; EC 3.5.1.98]
  HDA9 (105959071): histone deacetylase 9 [K06067; EC 3.5.1.98]
  105959859: histone deacetylase 19-like [K06067; EC 3.5.1.98]
  105959864: histone deacetylase 19-like [K06067; EC 3.5.1.98]
  105960755: histone deacetylase 19-like [K06067; EC 3.5.1.98]
  105950475: histone deacetylase 6 [K06067; EC 3.5.1.98]
  BRM (105963832): ATP-dependent helicase BRM [K11647; EC 5.6.2.-]
  BSH (105960574): chromatin structure-remodeling complex protein BSH [K11648]
  CHB3 (105957635): SWI/SNF complex subunit SWI3D [K11649]
  SWI3B (105958795): SWI/SNF complex subunit SWI3B [K11649]
  SWI3C (105972852): SWI/SNF complex subunit SWI3C [K11649]
  SWI3A (105974114): SWI/SNF complex subunit SWI3A [K11649]
  105974115: SWI/SNF complex component SNF12 homolog [K11650]
  105964219: SWI/SNF complex component SNF12 homolog [K11650]
  ARP4 (105976209): actin-related protein 4 [K11340]
  105969587: uncharacterized protein LOC105969587 isoform X1 [K22184]
  105959417: uncharacterized protein LOC105959417 [K22184]
  105962038: bromodomain-containing protein DDB_G0270170 [K22184]
  105951070: uncharacterized protein LOC105951070 [K22184]
  105952760: uncharacterized protein LOC105952760 [K22184]
  INO80 (105976622): DNA helicase INO80 [K11665; EC 5.6.2.-]
  105954620: chromatin-remodeling complex subunit ies6 isoform X1 [K11667]
  105959161: uncharacterized protein LOC105959161 [K11671]
  UCH2 (105964718): ubiquitin carboxyl-terminal hydrolase isozyme L5-like [K05610; EC 3.4.19.12]
  105956693: ruvB-like protein 1 [K04499; EC 5.6.2.4]
  105949122: ruvB-like protein 1 [K04499; EC 5.6.2.4]
  105973616: ruvB-like 2 [K11338; EC 5.6.2.3]
  ARP5 (105977808): actin-related protein 5 [K11672]
  ARP9 (105962880): actin-related protein 9 [K11673]
  PIE1 (105955161): protein PHOTOPERIOD-INDEPENDENT EARLY FLOWERING 1 [K11661; EC 5.6.2.-]
  105955278: SWR1-complex protein 4 isoform X1 [K11324]
  105957722: transcription initiation factor TFIID subunit 14b isoform X1 [K11341]
  SWC2 (105977588): SWR1 complex subunit 2 [K11664]
  105964447: histone H2AX-like [K11251]
  105968120: histone H2A [K11251]
  105957871: histone H2AX [K11251]
  105948813: histone H2A.6-like [K11251]
  105949166: histone H2A-like [K11251]
  105962000: histone H2A.6 [K11251]
  105975301: probable histone H2A variant 3 [K11251]
  HTA8 (105952911): probable histone H2A variant 1 [K11251]
  105952928: histone H2A-like [K11251]
  105952929: probable histone H2A.1 isoform X1 [K11251]
  105957860: histone H2AX-like [K11251]
  ARP6 (105949860): actin-related protein 6 [K11662]
  SEF (105973199): SWR1 complex subunit 6 [K11663]
  105976945: transformation/transcription domain-associated protein isoform X1 [K08874]
  105961108: protein MRG1 [K11339]
  105959226: protein MRG1-like isoform X1 [K11339]
  105960220: uncharacterized protein LOC105960220 [K11322]
  105949766: chromatin modification-related protein eaf6 [K11344]
  105952303: chromatin modification-related protein MEAF6-like [K11344]
